Organism: Actinoplanes italicus. Proteins placed by automatic annotation (unreviewed entries).

Sub-pathway: 7,8-dihydroneopterin triphosphate from GTP
Step 1 of 1: GTP cyclohydrolase I (EC 3.5.4.16). Genes: folE (CLV67_10872, A0A2T0KAQ7)
  GTP + H2O = 7,8-dihydroneopterin 3'-triphosphate + formate + H(+) [RHEA:17473]

Pathway: 7,8-dihydroneopterin triphosphate biosynthesis (cofactor biosynthesis) in Actinoplanes italicus.
